Fructose and mannose metabolism - Symbiobacterium thermophilum
KEGG pathway sth00051
Organism: Symbiobacterium thermophilum (Prokaryotes > Bacteria > Clostridia > Symbiobacterium)
Genes are placed on KEGG's reference pathway by orthology. The organism may not use every step.
Class: Metabolism > Carbohydrate metabolism

GDP-Man biosynthesis, Fru-6P => GDP-Man (module M01000, complete in this genome):
1) D-Fructose 6-phosphate <=> D-Mannose 6-phosphate. D-Mannose 6-phosphate <=> D-Fructose 6-phosphate (R00772, EC 5.3.1.8). Catalysed by mannose-6-phosphate isomerase: STH1983.
2) D-Mannose 6-phosphate <=> D-Mannose 1-phosphate (R01818, EC 5.4.2.8). Catalysed by phosphomannomutase / phosphoglucomutase: STH1118.
3) D-Mannose 1-phosphate => GDP-mannose. GTP + D-Mannose 1-phosphate <=> Diphosphate + GDP-mannose (R00885, EC 2.7.7.13). Catalysed by mannose-1-phosphate guanylyltransferase: STH1120.

GDP-D-Rha biosynthesis, GDP-Man => GDP-D-Rha (module M01018, partly present):
1) GDP-mannose => GDP-4-dehydro-6-deoxy-D-mannose. Reaction R00888. No gene is listed for this step.
2) GDP-4-dehydro-6-deoxy-D-mannose <=> GDP-6-deoxy-D-mannose. GDP-6-deoxy-D-mannose + NAD+ <=> GDP-4-dehydro-6-deoxy-D-mannose + NADH + H+ (R03397, EC 1.1.1.281). Catalysed by GDP-4-dehydro-6-deoxy-D-mannose reductase: STH1372. Alternatively: GDP-6-deoxy-D-mannose + NADP+ <=> GDP-4-dehydro-6-deoxy-D-mannose + NADPH + H+ (R03399, EC 1.1.1.281). Catalysed by GDP-4-dehydro-6-deoxy-D-mannose reductase: STH1372.

Further reactions:
- D-Fructose 6-phosphate => D-Fructose 1,6-bisphosphate. ATP + D-Fructose 6-phosphate <=> ADP + D-Fructose 1,6-bisphosphate (R00756, EC 2.7.1.11). Catalysed by 6-phosphofructokinase 1: STH837.
- D-Fructose 1,6-bisphosphate => D-Fructose 6-phosphate. D-Fructose 1,6-bisphosphate + H2O <=> D-Fructose 6-phosphate + Orthophosphate (R00762, EC 3.1.3.11). Catalysed by fructose-1,6-bisphosphatase II: STH67.
- D-Fructose 1,6-bisphosphate <=> D-Glyceraldehyde 3-phosphate. D-Fructose 1,6-bisphosphate <=> Glycerone phosphate + D-Glyceraldehyde 3-phosphate (R01068, EC 4.1.2.13). Catalysed by fructose-bisphosphate aldolase, class II: STH2683.
- D-Glyceraldehyde 3-phosphate <=> Glycerone phosphate (R01015, EC 5.3.1.1). Catalysed by triosephosphate isomerase (TIM): STH244.
- D-Fructose 1-phosphate <=> Glycerone phosphate + D-Glyceraldehyde (R02568, EC 4.1.2.13). Catalysed by fructose-bisphosphate aldolase, class II: STH2683.
- D-Fructose 1-phosphate => D-Fructose 1,6-bisphosphate. ATP + D-Fructose 1-phosphate <=> ADP + D-Fructose 1,6-bisphosphate (R13203, EC 2.7.1.56). Catalysed by 1-phosphofructokinase: STH794.
- D-Fructose => D-Fructose 1-phosphate. Protein N(pi)-phospho-L-histidine + D-Fructose <=> Protein histidine + D-Fructose 1-phosphate (R03232, EC 2.7.1.202). Catalysed by fructose PTS system EIIBC or EIIC component: STH796.
- D-Mannose => D-Mannose 6-phosphate. Protein N(pi)-phospho-L-histidine + D-Mannose <=> Protein histidine + D-Mannose 6-phosphate (R02630, EC 2.7.1.191). Catalysed by mannose PTS system EIIA component: STH1277, STH1940; mannose PTS system EIIAB component: STH1276; mannose PTS system EIIC component: STH1942; mannose PTS system EIID component: STH1941.
- L-Fuculose 1-phosphate => (S)-Lactaldehyde + Glycerone phosphate. L-Fuculose 1-phosphate <=> Glycerone phosphate + (S)-Lactaldehyde (R02262, EC 4.1.2.17). Catalysed by L-fuculose-phosphate aldolase: STH188.
- D-Allose => D-Allose 6-phosphate. ATP + D-Allose <=> ADP + D-Allose 6-phosphate (R03576, EC 2.7.1.55). Catalysed by allose kinase: STH2339.
- D-Allose 6-phosphate <=> D-Allulose 6-phosphate (R09030, EC 5.3.1.6). Catalysed by ribose 5-phosphate isomerase B: STH2337, STH77.

Modules complete in this genome:
- GDP-Man biosynthesis, Fru-6P => GDP-Man (M01000)
